Organism: Erigeron canadensis
Source: MapMan bin assignment (PLAZA 5.0)

Mercaptopyruvate sulfurtransferase (1):
ECA236G3562

Sulfur dioxygenase (1):
ECA234G1166

Desulfhydrase (2):
ECA236G3075, ECA247G2362

MapMan bin: Amino acid metabolism > degradation > cysteine
Identifier: 4.2.6
Parent bin: Amino acid metabolism > degradation
Child terms with annotated genes: Amino acid metabolism > degradation > cysteine > mercaptopyruvate sulfurtransferase (1); Amino acid metabolism > degradation > cysteine > sulfur dioxygenase (1); Amino acid metabolism > degradation > cysteine > cysteine desulfhydrase (2)
